2016519.3 (emmamglass/ProbioticsAndWomensHealth): One carbon pool by folate
Organism: Francisella opportunistica
12 reactions and 12 genes.
The model file names no subsystems; reactions are grouped by the subsystem or pathway that their identifiers have in BiGG, VMH, KEGG or MetaCyc, so a group may be only a fragment of its pathway.
Gene identifiers with a prefix, such as frm:BBG19_0576, appear to be sequence matches in KEGG and can belong to other species.

1. 5-Formyltetrahydrofolate Cyclo-Ligase (rxn32228_c), EC 6.3.3.2
   5-Formyltetrahydrofolate + ATP -> 5-10-Methenyltetrahydrofolate + ADP + Phosphate  (cytosol)
   Genes: frm:BBG19_0576

2. N2-Formyl-N1-(5-phospho-D-ribosyl)glycinamide formyltransferase (rxn35343_c), EC 2.1.2.2
   N-Formyl-GAR + 2 H+ + Tetrahydrofolate <-> H2O + 5-10-Methenyltetrahydrofolate + GAR  (cytosol)
   Genes: frm:BBG19_1685 or frm:BBG19_1373

3. Methenyltetrahydrofolate Cyclohydrolase (rxn35246_c), EC 3.5.4.9
   H+ + 10-Formyltetrahydrofolate <-> H2O + 5-10-Methenyltetrahydrofolate  (cytosol)
   Genes: frm:BBG19_1376 or fna:OOM_0403

4. Methylenetetrahydrofolate Dehydrogenase (Nadp+) (rxn32777_c), EC 1.5.1.5
   NADPH + 5-10-Methenyltetrahydrofolate <-> NADP + 5-10-Methylenetetrahydrofolate  (cytosol)
   Genes: frm:BBG19_1376 or fna:OOM_0403

5. 10-Formyltetrahydrofolate:L-methionyl-tRNA N-formyltransferase (rxn30128_c), EC 2.1.2.9
   10-Formyltetrahydrofolate + L-Methionyl-tRNA <-> Tetrahydrofolate + N-Formylmethionyl-tRNA + H+  (cytosol)
   Genes: frm:BBG19_0828 or ean:Eab7_1776 or bbgw:UT28_C0001G0808

6. 5,6,7,8-Tetrahydrofolate:Nadp+ Oxidoreductase (rxn12649_c), EC 1.5.1.3
   Folate + 2 NADPH + 2 H+ <-> 2 NADP + Tetrahydrofolate  (cytosol)
   Genes: frm:BBG19_0206 or this:HZT40_08735

7. 5,6,7,8-tetrahydrofolate:NADP+ oxidoreductase (rxn30104_c), EC 1.5.1.3
   NADP + Tetrahydrofolate <-> NADPH + H+ + Dihydrofolate  (cytosol)
   Genes: frm:BBG19_0206 or this:HZT40_08735

8. Dihydrofolate:NAD+ oxidoreductase (rxn01601_c), EC 1.5.1.3
   Dihydrofolate + NAD <-> NADH + H+ + Folate  (cytosol)
   Genes: frm:BBG19_0206 or this:HZT40_08735

9. 5,6,7,8-Tetrahydrofolate:NAD+ oxidoreductase (rxn14120_c), EC 1.5.1.3
   2 NAD + Tetrahydrofolate <-> 2 NADH + 2 H+ + Folate  (cytosol)
   Genes: frm:BBG19_0206 or this:HZT40_08735

10. Dihydrofolate:NADP+ oxidoreductase (rxn01602_c), EC 1.5.1.3
   NADP + Dihydrofolate <-> NADPH + H+ + Folate  (cytosol)
   Genes: frm:BBG19_0206 or this:HZT40_08735

11. 5,6,7,8-Tetrahydrofolate:NAD+ oxidoreductase (rxn32434_c), EC 1.5.1.3
   NADH + H+ + Dihydrofolate <-> NAD + Tetrahydrofolate  (cytosol)
   Genes: frm:BBG19_0206 or this:HZT40_08735

12. RXN-6321 (rxn24149_c), EC 2.1.2.10
   H+ + 5-Formyltetrahydrofolate -> H2O + 5-10-Methenyltetrahydrofolate  (cytosol)
   Genes: frm:BBG19_1292 or yhi:D5F51_17685